Organism: Prevotella denticola CRIS 18C-A. Proteins placed by automatic annotation (unreviewed entries).

Sub-pathway: (S)-dihydroorotate from bicarbonate
Step 1 of 3: carbamoyl-phosphate synthase (glutamine-hydrolyzing) (EC 6.3.5.5); glutaminase (EC 3.5.1.2). Genes: carA (HMPREF9303_2491, F0H507)
  hydrogencarbonate + L-glutamine + 2 ATP + H2O = carbamoyl phosphate + L-glutamate + 2 ADP + phosphate + 2 H(+) [RHEA:18633]
  L-glutamine + H2O = L-glutamate + NH4(+) [RHEA:15889]
Step 2 of 3: aspartate carbamoyltransferase (EC 2.1.3.2). Genes: pyrB (HMPREF9303_2386, F0H601)
  carbamoyl phosphate + L-aspartate = N-carbamoyl-L-aspartate + phosphate + H(+) [RHEA:20013]

Sub-pathway: UMP from orotate
Step 1 of 2: orotate phosphoribosyltransferase (EC 2.4.2.10). Genes: pyrE (HMPREF9303_0179, F0HAR5)
  orotidine 5'-phosphate + diphosphate = orotate + 5-phospho-alpha-D-ribose 1-diphosphate [RHEA:10380]
Step 2 of 2: orotidine-5'-phosphate decarboxylase (EC 4.1.1.23). Genes: pyrF (HMPREF9303_1411, F0H7J4)
  orotidine 5'-phosphate + H(+) = UMP + CO2 [RHEA:11596]

Not placed at a step:
Member. Genes: pyrD (HMPREF9303_1013, F0H9R1)
  (S)-dihydroorotate + A = orotate + AH2 [RHEA:18073]

Pathway: UMP biosynthesis via de novo pathway (pyrimidine metabolism) in Prevotella denticola CRIS 18C-A.
